# Cagra.1742s0021 targets

Organism: Capsella grandiflora
Source: PlantRegMap
Method: promoter motif matches that lie in conserved elements or pass the FunTFBS conservation filter

Targets with a functional binding site (FunTFBS) (2):
Cagra.1838s0048, Cagra.25917s0012

Targets with a motif in a conserved element (45):
Cagra.0084s0055, Cagra.0096s0058, Cagra.0202s0039, Cagra.0259s0002, Cagra.0316s0044, Cagra.0342s0005, Cagra.0568s0025, Cagra.0568s0026, Cagra.0618s0006, Cagra.0618s0007, Cagra.0690s0051, Cagra.0888s0012, Cagra.0897s0042, Cagra.0946s0025, Cagra.1062s0030, Cagra.1226s0010, Cagra.1268s0007, Cagra.1508s0138, Cagra.15487s0002, Cagra.1671s0078, Cagra.1671s0079, Cagra.1725s0074, Cagra.1961s0060, Cagra.1968s0044, Cagra.20869s0004,
Cagra.2104s0003, Cagra.22847s0001, Cagra.2552s0027, Cagra.3166s0046, Cagra.3264s0007, Cagra.3325s0009, Cagra.3359s0005, Cagra.3373s0055, Cagra.3641s0019, Cagra.3821s0004, Cagra.3924s0004, Cagra.4268s0006, Cagra.4290s0013, Cagra.4586s0007, Cagra.6777s0022, Cagra.6942s0045, Cagra.6981s0005, Cagra.7053s0017, Cagra.7526s0016, Cagra.8287s0011
